Organism: Glycine max
Source: MapMan bin assignment (PLAZA 5.0)

Component (2):
- LOC100810278 (eukaryotic translation initiation factor 2A)
- LOC100811589 (eukaryotic translation initiation factor 2A)

Positioning component (2):
LOC100814640, LOC100814875

MapMan bin: Protein biosynthesis > translation initiation > eIF2A-eIF5B initiator tRNA carrier complex
Identifier: 17.4.3
Parent bin: Protein biosynthesis > translation initiation
Child terms with annotated genes: Protein biosynthesis > translation initiation > eIF2A-eIF5B initiator tRNA carrier complex > component eIF2A (2); Protein biosynthesis > translation initiation > eIF2A-eIF5B initiator tRNA carrier complex > Met-tRNA positioning component eIF5B (2)
